Organism: Mesoflavibacter zeaxanthinifaciens subsp. sabulilitoris. Proteins placed by automatic annotation (unreviewed entries).

Sub-pathway: UDP-alpha-D-glucuronate from UDP-alpha-D-glucose
Step 1 of 1: UDP-glucose 6-dehydrogenase (EC 1.1.1.22). Genes: C7H61_13780 (A0A2T1N6G1)
  UDP-alpha-D-glucose + 2 NAD(+) + H2O = UDP-alpha-D-glucuronate + 2 NADH + 3 H(+) [RHEA:23596]

Pathway: UDP-alpha-D-glucuronate biosynthesis (nucleotide-sugar biosynthesis) in Mesoflavibacter zeaxanthinifaciens subsp. sabulilitoris.
